Organism: Spirodela polyrhiza
Source: MapMan bin assignment (PLAZA 5.0)

Genes assigned to this bin (6):
Spipo3G0053700 Spipo1G0110800 Spipo13G0034100 Spipo9G0000400 Spipo1G0110500 Spipo4G0018900

MapMan bin: Enzyme classification > EC_1 oxidoreductases > EC_1.4 oxidoreductase acting on CH-NH2 group of donor
Identifier: 50.1.4
Parent bin: Enzyme classification > EC_1 oxidoreductases
